MapMan bin: DNA damage response > homologous recombination repair (HR)
Species: Aegilops tauschii
Database: MapMan bin assignment (PLAZA 5.0)
Identifier: 14.3
Parent bin: DNA damage response
Child terms with annotated genes: DNA damage response > homologous recombination repair (HR) > BRCA1-BARD1 DNA-damage response heterodimer (6); DNA damage response > homologous recombination repair (HR) > BRCC DNA-damage response complex (5); DNA damage response > homologous recombination repair (HR) > DNA resection MRE11-RAD50-NBS1 (MRN) complex (4); DNA damage response > homologous recombination repair (HR) > exonuclease (EXO1) (2); DNA damage response > homologous recombination repair (HR) > repair factor (MDC1) (2); DNA damage response > homologous recombination repair (HR) > Smc5-Smc6 complex (10); DNA damage response > homologous recombination repair (HR) > ssDNA endonuclease (COM1/SAE2) (1); DNA damage response > homologous recombination repair (HR) > single-strand annealing (SSA) pathway (3)

DNA damage response > homologous recombination repair (HR) > BRCA1-BARD1 DNA-damage response heterodimer (6):
AET2Gv20280000, AET1Gv20723600, AET1Gv20796400, AET3Gv20596800, AET2Gv20857900, AET1Gv20723000

DNA damage response > homologous recombination repair (HR) > BRCC DNA-damage response complex (5):
- AET1Gv20879600
- AET3Gv20214800
- AET7Gv20263100
- AET7Gv20941100
- AET7Gv20945400

DNA damage response > homologous recombination repair (HR) > DNA resection MRE11-RAD50-NBS1 (MRN) complex (4):
- AET5Gv20219500
- AET2Gv20721000
- AET2Gv21167500
- AET1Gv20417500

DNA damage response > homologous recombination repair (HR) > exonuclease (EXO1) (2):
- AET3Gv20730000
- AET7Gv20853300

DNA damage response > homologous recombination repair (HR) > repair factor (MDC1) (2):
- AET1Gv20223000
- AET3Gv21084700

DNA damage response > homologous recombination repair (HR) > Smc5-Smc6 complex (10):
- AET6Gv20563000
- AET2Gv20567200
- AET6Gv20134500
- AET1Gv21048100
- AET5Gv20408000
- AET1Gv20950800
- AET3Gv20377500
- AET6Gv20420500
- AET5Gv20368900
- AET7Gv20978600

DNA damage response > homologous recombination repair (HR) > ssDNA endonuclease (COM1/SAE2) (1):
AET3Gv20272100

DNA damage response > homologous recombination repair (HR) > single-strand annealing (SSA) pathway (3):
- AET1Gv20144900
- AET3Gv20850000
- AET7Gv21118900
